Organism: Sorghum bicolor
Source: MapMan bin assignment (PLAZA 5.0)

Acyl carrier protein (5):
LOC8058033, LOC8059255, LOC8067238, LOC8070915, Sobic.005G128100

Ketoacyl-ACP (ptKAS) activities (4):
LOC8068467, LOC110429614, LOC8077306, LOC8079188

Hydroxyacyl-ACP dehydratase (2):
LOC8077160, LOC8072168

Ketoacyl-ACP reductase (3):
- LOC110429844 (3-oxoacyl-[acyl-carrier-protein] reductase 4-like)
- LOC8056073 (3-oxoacyl-[acyl-carrier-protein] reductase 4)
- LOC8058659 (3-oxoacyl-[acyl-carrier-protein] reductase 4)

Enoyl-ACP reductase (2):
LOC110433149, LOC110437358

Elongation of exogenous chains (1):
- LOC8060884 (probable acyl-activating enzyme 16, chloroplastic)

Termination of chains (6):
LOC8054777, LOC8054778, LOC8065057, LOC8070721, LOC8082941, LOC8084639

MapMan bin: Lipid metabolism > fatty acid biosynthesis > plastidial fatty acid synthase (ptFAS) system
Identifier: 5.1.4
Parent bin: Lipid metabolism > fatty acid biosynthesis
Child terms with annotated genes: Lipid metabolism > fatty acid biosynthesis > plastidial fatty acid synthase (ptFAS) system > acyl carrier protein (ptACP) (5); Lipid metabolism > fatty acid biosynthesis > plastidial fatty acid synthase (ptFAS) system > ketoacyl-ACP synthase (ptKAS) activities (4); Lipid metabolism > fatty acid biosynthesis > plastidial fatty acid synthase (ptFAS) system > hydroxyacyl-ACP dehydratase (ptHD) (2); Lipid metabolism > fatty acid biosynthesis > plastidial fatty acid synthase (ptFAS) system > ketoacyl-ACP reductase (KAR) (3); Lipid metabolism > fatty acid biosynthesis > plastidial fatty acid synthase (ptFAS) system > enoyl-ACP reductase (ER) (2); Lipid metabolism > fatty acid biosynthesis > plastidial fatty acid synthase (ptFAS) system > elongation of exogenous fatty acid chains (1); Lipid metabolism > fatty acid biosynthesis > plastidial fatty acid synthase (ptFAS) system > termination of fatty acid chains (6)
